One subsystem of Path2Models BMID000000141731, a genome-scale metabolic model of Plasmodium berghei (strain Anka): 15 reactions and 19 genes.
The model assigns no subsystems; reactions are grouped by the KEGG pathway of their KEGG reaction, so a group may be only a fragment of its pathway. Arrows are two-way because the pipeline did not curate directions.

reaction | equation | compartment | EC | gene rule | PMID
D-fructose-1,6-bisphosphate D-glyceraldehyde-3-phosphate-lyase (glycerone-phosphate-forming) | D-fructofuranose 1,6-bisphosphate(4-) <=> D-glyceraldehyde 3-phosphate + glycerone phosphate | intracellular | 4.1.2.13 | PB000757_02_0 or MetaCyc_PB000757_02_0_MONOMER | -
D-glyceraldehyde-3-phosphate aldose-ketose-isomerase | glycerone phosphate <=> D-glyceraldehyde 3-phosphate | intracellular | 5.3.1.1 | PB000928_01_0 or PB001162_00_0 or PB300820_00_0 or MetaCyc_PB300820_00_0_MONOMER or MetaCyc_PB001162_00_0_MONOMER | -
D-Fructose 1-phosphate D-glyceraldehyde-3-phosphate-lyase | D-glyceraldehyde + glycerone phosphate <=> D-fructofuranose 1-phosphate(2-) | intracellular | 4.1.2.13 | PB000757_02_0 | -
ATP:D-fructose-6-phosphate 1-phosphotransferase | H(+) + D-fructofuranose 1,6-bisphosphate(4-) + ADP <=> ATP + beta-D-fructofuranose 6-phosphate(2-) | intracellular | 2.7.1.11 | PB000520_00_0 or MetaCyc_PB001005_02_0_MONOMER | -
ATP:D-fructose 6-phosphotransferase | H(+) + ADP + beta-D-fructofuranose 6-phosphate(2-) <=> beta-D-fructofuranose + ATP | intracellular | 2.7.1.1, 2.7.1.4 | PB000727_00_0 | -
D-mannose-6-phosphate aldose-ketose-isomerase | beta-D-fructofuranose 6-phosphate(2-) <=> D-mannopyranose 6-phosphate(2-) | intracellular | 5.3.1.8 | PB000597_02_0 | -
ATP:D-mannose 6-phosphotransferase | H(+) + D-mannopyranose 6-phosphate(2-) + ADP <=> D-mannopyranose + ATP | intracellular | 2.7.1.1, 2.7.1.7 | PB000727_00_0 | -
Protein-N(pai)-phosphohistidine:sugar N(pai)-phosphotransferase | 2 H(+) + D-mannopyranose 6-phosphate(2-) + Protein histidine <=> D-mannopyranose + Protein N(pi)-phospho-L-histidine | intracellular | 2.7.1.69 | PB000727_00_0 | -
D-mannose 6-phosphate 1,6-phosphomutase | alpha-D-mannose 1-phosphate(2-) <=> D-mannopyranose 6-phosphate(2-) | intracellular | 5.4.2.8 | PB001216_00_0 or MetaCyc_PB001216_00_0_MONOMER | -
D-Fructose-1,6-bisphosphate 1-phosphohydrolase | H2O + D-fructofuranose 1,6-bisphosphate(4-) <=> beta-D-fructofuranose 6-phosphate(2-) + phosphate | intracellular | 3.1.3.11 | PB000520_00_0 | -
GDP-L-fucose:NADP+ 4-oxidoreductase (3,5-epimerizing) | H(+) + GDP-4-dehydro-6-deoxy-alpha-D-mannose(2-) + NADPH <=> GDP-beta-L-fucose(2-) + NADP(+) | intracellular | 1.1.1.271 | PB001564_02_0 or MetaCyc_PB001564_02_0_MONOMER | -
GDP-6-deoxy-D-mannose:NADP+ 4-oxidoreductase | H(+) + GDP-4-dehydro-6-deoxy-alpha-D-mannose(2-) + NADPH <=> GDP-6-deoxy-alpha-D-mannose + NADP(+) | intracellular | 1.1.1.187, 1.1.1.281 | - | -
GDP-mannose 4,6-hydro-lyase (GDP-4-dehydro-6-deoxy-D-mannose-forming) | H2O + GDP-4-dehydro-6-deoxy-alpha-D-mannose(2-) <=> GDP-alpha-D-mannose | intracellular | 4.2.1.47 | PB000220_03_0 or MetaCyc_PB000220_03_0_MONOMER | -
GTP:alpha-D-mannose-1-phosphate guanylyltransferase | H(+) + GTP + alpha-D-mannose 1-phosphate(2-) <=> diphosphate(3-) + GDP-alpha-D-mannose | intracellular | 2.7.7.13 | PB000806_00_0 or MetaCyc_PB000806_00_0_MONOMER | -
GDP:D-mannose-1-phosphate guanylyltransferase | H(+) + GDP-alpha-D-mannose + phosphate <=> H(+) + GDP(2-) + alpha-D-mannose 1-phosphate(2-) | intracellular | 2.7.7.22 | PB000806_00_0 | -

Subsystem: Fructose and mannose metabolism